One subsystem of 2653933.3 (emmamglass/ProbioticsAndWomensHealth), a genome-scale metabolic model of Citrobacter telavivensis: 9 reactions and 10 genes.
The model file names no subsystems; reactions are grouped by the subsystem or pathway that their identifiers have in BiGG, VMH, KEGG or MetaCyc, so a group may be only a fragment of its pathway.
Identifiers like cfar:CI104_14295 are KEGG genes, often of other species, which seem to stand in for this genome's matching genes.

1. butanal dehydrogenase, EC 1.2.1.10, 1.2.1.57, 1.2.1.87
   Butanal + NAD + CoA <=> Butyryl-CoA + NADH + H+  (cytosol)
   Genes: cfar:CI104_14295

2. Butanoyl-CoA:acetate CoA-transferase, EC 2.8.3.8
   Acetate + Butyryl-CoA <=> Butyrate + Acetyl-CoA  (cytosol)
   Genes: cfar:CI104_12055 or cama:F384_18575 or cama:F384_18580 or cama:F384_11925 or cama:F384_11920

3. RXN-8889, EC 2.8.3.-
   Acetyl-CoA + 4-Hydroxybutanoate <=> 4-Hydroxybutyryl-CoA + Acetate  (cytosol)
   Genes: arf:AR1Y2_2846

4. 4-Hydroxybutanoate:NAD+ oxidoreductase, EC 1.1.1.61, 1.2.1.16
   NADH + H+ + 4-Oxobutanoate <=> 4-Hydroxybutanoate + NAD  (cytosol)
   Genes: cfar:CI104_24475

5. (S,S)-Butane-2,3-diol:NAD+ oxidoreductase, EC 1.1.1.76
   (S,S)-2,3-Butanediol + NAD <=> NADH + H+ + ACTN  (cytosol)
   Genes: cfar:CI104_07225

6. Acetoin:NAD+ oxidoreductase, EC 1.1.1.-, 1.1.1.304, 1.1.1.5
   ACTN + NAD <=> DTYL + NADH + H+  (cytosol)
   Genes: cfar:CI104_07225

7. (R)-Acetoin:NAD+ oxidoreductase, EC 1.1.1.303
   (-)-acetoin + NAD <=> NADH + H+ + DTYL  (cytosol)
   Genes: cfar:CI104_07225

8. (R,R)-Butane-2,3-diol:NAD+ oxidoreductase, EC 1.1.1.4
   BDOH + NAD <=> NADH + H+ + ACTN  (cytosol)
   Genes: cfar:CI104_07225

9. (R)-Malate:NAD+ oxidoreductase (decarboxylating), EC 1.1.1.83
   D-Malate + NAD <=> NADH + CO2 + Pyruvate  (cytosol)
   Genes: cfar:CI104_15055

Genes: cfar:CI104_14295, cfar:CI104_12055, cama:F384_18575, cama:F384_18580, cama:F384_11925, cama:F384_11920, cfar:CI104_24475, arf:AR1Y2_2846, cfar:CI104_07225, cfar:CI104_15055

Subsystem: Butanoate metabolism